L-arabinan degradation in Granulicella aggregans

Class: Glycan metabolism. Proteins placed by automatic annotation (unreviewed entries).

Other members. Genes: HDF16_004568 (A0A7W8E602)
